Organism: Homo sapiens

Components:
TMSB4Y (Thymosin beta-4, Y-chromosomal, UniProt O14604)
LRSAM1 (E3 ubiquitin-protein ligase LRSAM1, UniProt Q6UWE0)
KCNH7 (Voltage-gated inwardly rectifying potassium channel KCNH7, UniProt Q9NS40)

hu.MAP: huMAP3_14034.1
Evidence: machine learning method evidence used in automatic assertion (ECO:0008004)

Complex: Predicted complex KCNH7-LRSAM1-TMSB4Y
Complex Portal accession: CPX-22643